Tyrosine metabolism in unclassified Clostridiales 5 (metagenomic species pangenome msp_0536)
Subsystem of Gut microbiome atlas model msp_0536, a genome-scale metabolic model of unclassified Clostridiales 5 (metagenomic species pangenome msp_0536). It holds 4 reactions.
The model file names no subsystems; reactions are grouped by the subsystem or pathway that their identifiers have in BiGG, VMH, KEGG or MetaCyc, so a group may be only a fragment of its pathway.

1. 3-Fumarylpyruvate acylhydrolase, EC 3.7.1.5
   H2O + 3-Fumarylpyruvate → Pyruvate + H+ + Fumarate  (cytosol)

2. rxn01203, EC 4.1.2.-
   2,4-Dihydroxyhept-2-enedioate → Pyruvate + 4-Oxobutanoate  (cytosol)

3. 4-Hydroxyphenylacetate:CoA ligase (AMP-forming), EC 6.2.1.30, 6.2.1.-
   ATP + CoA + H+ + 4-Hydroxyphenylacetate → PPi + AMP + 4-Hydroxyphenylacetyl-CoA  (cytosol)

4. 3,4-Dihydroxyphenylethyleneglycol:NAD+ oxidoreductase, EC 1.1.1.1
   NADH + H+ + 3,4-Dihydroxymandelaldehyde → NAD + 3,4-Dihydroxyphenylethyleneglycol  (cytosol)